A KEGG organism pathway
Organism: Lysinibacillus pakistanensis (Prokaryotes > Bacteria > Bacilli > Lysinibacillus)
Genes are placed on KEGG's reference pathway by orthology. The organism may not use every step.

## Reactions
- trans,trans-Farnesyl diphosphate => Presqualene diphosphate. 2 trans,trans-Farnesyl diphosphate <=> Diphosphate + Presqualene diphosphate (R00702, EC 2.5.1.21). Catalysed by farnesyl-diphosphate farnesyltransferase: GDS87_08905.
- Presqualene diphosphate => Squalene. Presqualene diphosphate + NADPH + H+ <=> Diphosphate + Squalene + NADP+ (R02872, EC 2.5.1.21). Catalysed by farnesyl-diphosphate farnesyltransferase: GDS87_08905.

Name of this pathway: Sesquiterpenoid and triterpenoid biosynthesis - Lysinibacillus pakistanensis
KEGG pathway lpak00909
Class: Metabolism > Metabolism of terpenoids and polyketides
